A KEGG organism pathway
Organism: Staphylococcus debuckii (Prokaryotes > Bacteria > Bacilli > Staphylococcus)
Projected from a reference pathway through KEGG orthologs, so not all of it need apply to this organism.

[Reactions]
  L-Tyrosine <=> 3-(4-Hydroxyphenyl)pyruvate. L-Tyrosine + 2-Oxoglutarate <=> 3-(4-Hydroxyphenyl)pyruvate + L-Glutamate (R00734, EC 2.6.1.9). Catalysed by histidinol-phosphate aminotransferase: hisC (CNQ82_03540), CNQ82_04900.
  Prephenate => 3-(4-Hydroxyphenyl)pyruvate. Prephenate + NAD+ <=> 3-(4-Hydroxyphenyl)pyruvate + CO2 + NADH + H+ (R01728, EC 1.3.1.12). Catalysed by prephenate dehydrogenase: CNQ82_06885.

Name of this pathway: Novobiocin biosynthesis - Staphylococcus debuckii
KEGG pathway sdb00401
Class: Metabolism > Biosynthesis of other secondary metabolites
